L-homocysteine biosynthesis in Dinothrombium tinctorium

Class: Amino-acid biosynthesis. Proteins placed by automatic annotation (unreviewed entries).

Sub-pathway: L-homocysteine from S-adenosyl-L-homocysteine
Step 1 of 1: adenosylhomocysteinase (EC 3.13.2.1). Genes: B4U79_13427 (A0A3S4R858), B4U79_15833 (A0A443QME2), B4U79_00042 (A0A443QUF6)
  S-adenosyl-L-homocysteine + H2O = L-homocysteine + adenosine [RHEA:21708]
